A KEGG organism pathway
Organism: Naumovozyma dairenensis (Eukaryotes > Fungi > Ascomycetes > Saccharomycetes)
Genes are placed on KEGG's reference pathway by orthology. The organism may not use every step.

Interactions and regulation (reference wiring, genes placed by orthology):
Key: -> activation, -| inhibition, => induced expression, =| repressed expression, --- binding, -+- dissociation, ..> indirect effect, -/- lost interaction, ... state change.
NDAI0G04220 -> NDAI0E01080
NDAI0E01080 -> NDAI0B05570
NDAI0I02920 -> NDAI0F02800
NDAI0G04220 -> NDAI0B05570
NDAI0A08690 -> NDAI0B05570; NDAI0G02730

Genes:
NDAI0G04220 (NDAI_0G04220): hypothetical protein [K04487; EC 2.8.1.7]
NDAI0E01080 (NDAI_0E01080): hypothetical protein [K01011; EC 2.8.1.1, 2.8.1.2]
NDAI0A08690 (NDAI_0A08690): hypothetical protein [K12161]
NDAI0B05570 (NDAI_0B05570): hypothetical protein [K11996; EC 2.7.7.80, 2.8.1.11]
NDAI0I02920 (NDAI_0I02920): hypothetical protein [K14168; EC 2.7.7.-]
NDAI0F02800 (NDAI_0F02800): hypothetical protein [K14169]
NDAI0G02730 (NDAI_0G02730): hypothetical protein [K14171; EC 1.11.1.24]

Name of this pathway: Sulfur relay system - Naumovozyma dairenensis
KEGG pathway ndi04122
Class: Genetic Information Processing > Folding, sorting and degradation

Ubiquitin and ubiquitin-like proteins (Ubls) are signalling messengers that control many cellular functions, such as cell proliferation, apoptosis, and DNA repair. It is suggested that Ub-protein modification evolved from prokaryotic sulfurtransfer systems. Molybdenum cofactor (Moco) and thiamin are sulfur-containing cofactors whose biosynthesis includes a key sulfur transfer step that uses unique sulfur carrier proteins, MoaD and ThiS. Ubiquitin, MoaD, and ThiS are all structurally related proteins whose C-termini are activated through adenylation by homologous E1-like enzymes. s2T biosynthesis may share similar chemistry with Moco and thiamin synthesis. In Saccharomyces cerevisiae, Urm1 and Uba4 function as part of a ubl protein conjugation system, though they have sequence homology to bacterial sulfur-transfer enzymes and the ability to function in sulfur transfer.
